# Fatty acid degradation - Olivibacter sp. LS-1
KEGG pathway oli00071
Organism: Olivibacter sp. LS-1 (Prokaryotes > Bacteria > Bacteroidota > Olivibacter)
The steps and any description are KEGG's general ones. This genome's genes are matched to them by orthology.
Class: Metabolism > Lipid metabolism

[Reactions]
  (S)-3-Hydroxyhexadecanoyl-CoA <=> 3-Oxopalmitoyl-CoA. (S)-3-Hydroxyhexadecanoyl-CoA + NAD+ <=> 3-Oxopalmitoyl-CoA + NADH + H+ (R04737, EC 1.1.1.35). Catalysed by 3-hydroxyacyl-CoA dehydrogenase: FKG96_24060.
  3-Oxopalmitoyl-CoA <=> Tetradecanoyl-CoA + Acetyl-CoA. Tetradecanoyl-CoA + Acetyl-CoA <=> CoA + 3-Oxopalmitoyl-CoA (R03991, EC 2.3.1.16). Catalysed by acetyl-CoA acyltransferase: FKG96_24055.
  (S)-3-Hydroxytetradecanoyl-CoA <=> 3-Oxotetradecanoyl-CoA. (S)-3-Hydroxytetradecanoyl-CoA + NAD+ <=> 3-Oxotetradecanoyl-CoA + NADH (R04739, EC 1.1.1.35). Catalysed by 3-hydroxyacyl-CoA dehydrogenase: FKG96_24060.
  3-Oxotetradecanoyl-CoA <=> Lauroyl-CoA + Acetyl-CoA. Lauroyl-CoA + Acetyl-CoA <=> CoA + 3-Oxotetradecanoyl-CoA (R03858, EC 2.3.1.16). Catalysed by acetyl-CoA acyltransferase: FKG96_24055.
  (S)-3-Hydroxydodecanoyl-CoA <=> 3-Oxododecanoyl-CoA. (S)-3-Hydroxydodecanoyl-CoA + NAD+ <=> 3-Oxododecanoyl-CoA + NADH + H+ (R04741, EC 1.1.1.35). Catalysed by 3-hydroxyacyl-CoA dehydrogenase: FKG96_24060.
  3-Oxododecanoyl-CoA <=> Decanoyl-CoA + Acetyl-CoA. Decanoyl-CoA + Acetyl-CoA <=> CoA + 3-Oxododecanoyl-CoA (R04742, EC 2.3.1.16). Catalysed by acetyl-CoA acyltransferase: FKG96_24055.
  (S)-Hydroxydecanoyl-CoA <=> 3-Oxodecanoyl-CoA. (S)-Hydroxydecanoyl-CoA + NAD+ <=> 3-Oxodecanoyl-CoA + NADH + H+ (R04743, EC 1.1.1.35). Catalysed by 3-hydroxyacyl-CoA dehydrogenase: FKG96_24060.
  3-Oxodecanoyl-CoA <=> Octanoyl-CoA + Acetyl-CoA. Octanoyl-CoA + Acetyl-CoA <=> CoA + 3-Oxodecanoyl-CoA (R03778, EC 2.3.1.16). Catalysed by acetyl-CoA acyltransferase: FKG96_24055.
  (S)-3-Hydroxyoctanoyl-CoA <=> 3-Oxooctanoyl-CoA. (S)-3-Hydroxyoctanoyl-CoA + NAD+ <=> 3-Oxooctanoyl-CoA + NADH + H+ (R04745, EC 1.1.1.35). Catalysed by 3-hydroxyacyl-CoA dehydrogenase: FKG96_24060.
  3-Oxooctanoyl-CoA <=> Hexanoyl-CoA + Acetyl-CoA. Hexanoyl-CoA + Acetyl-CoA <=> CoA + 3-Oxooctanoyl-CoA (R04747, EC 2.3.1.16). Catalysed by acetyl-CoA acyltransferase: FKG96_24055.
  (S)-Hydroxyhexanoyl-CoA <=> 3-Oxohexanoyl-CoA. (S)-Hydroxyhexanoyl-CoA + NAD+ <=> 3-Oxohexanoyl-CoA + NADH + H+ (R04748, EC 1.1.1.35). Catalysed by 3-hydroxyacyl-CoA dehydrogenase: FKG96_24060.
  3-Oxohexanoyl-CoA <=> Butanoyl-CoA + Acetyl-CoA. Acetyl-CoA + Butanoyl-CoA <=> CoA + 3-Oxohexanoyl-CoA (R01177, EC 2.3.1.16, 2.3.1.9). Catalysed by acetyl-CoA C-acetyltransferase: FKG96_09410; acetyl-CoA acyltransferase: FKG96_24055.
  (S)-3-Hydroxybutanoyl-CoA <=> Acetoacetyl-CoA. (S)-3-Hydroxybutanoyl-CoA + NAD+ <=> Acetoacetyl-CoA + NADH + H+ (R01975, EC 1.1.1.35). Catalysed by 3-hydroxyacyl-CoA dehydrogenase: FKG96_24060.
  Acetoacetyl-CoA <=> Acetyl-CoA. 2 Acetyl-CoA <=> CoA + Acetoacetyl-CoA (R00238, EC 2.3.1.16, 2.3.1.9). Catalysed by acetyl-CoA C-acetyltransferase: FKG96_09410; acetyl-CoA acyltransferase: FKG96_24055.
  Hexadecanoic acid <=> Palmitoyl-CoA. ATP + Hexadecanoic acid + CoA <=> AMP + Palmitoyl-CoA + Diphosphate (R01280, EC 6.2.1.3). Catalysed by long-chain-fatty-acid---CoA ligase: FKG96_14335, FKG96_24075.
  Glutaryl-CoA => Crotonoyl-CoA. Glutaryl-CoA + FAD <=> FADH2 + Crotonoyl-CoA + CO2 (R02487, EC 1.3.8.6). Catalysed by glutaryl-CoA dehydrogenase: FKG96_12800.
  cis,cis-3,6-Dodecadienoyl-CoA <=> trans,cis-Lauro-2,6-dienoyl-CoA (R04756, EC 5.3.3.8). Catalysed by Delta3-Delta2-enoyl-CoA isomerase: FKG96_04440.
  Primary alcohol <=> Aldehyde. Primary alcohol + NAD+ <=> Aldehyde + NADH + H+ (R00623, EC 1.1.1.1). Catalysed by alcohol dehydrogenase, propanol-preferring: adhP (FKG96_18250).

[Modules complete in this genome]
  beta-Oxidation, acyl-CoA synthesis (M00086)
